Organism: Aspergillus novoparasiticus. Proteins placed by automatic annotation (unreviewed entries).

Sub-pathway: CO(2) and NH(3) from urea (urease route)
Step 1 of 1: urease (EC 3.5.1.5). Genes: BDV33DRAFT_170184 (A0A5N6EW29)
  urea + 2 H2O + H(+) = hydrogencarbonate + 2 NH4(+) [RHEA:20557]

Pathway: urea degradation (nitrogen metabolism) in Aspergillus novoparasiticus.
